# Vesicle trafficking > ER export trafficking > protein cargo receptor activities

Organism: Ceratophyllum demersum
Source: MapMan bin assignment (PLAZA 5.0)

Vesicle trafficking > ER export trafficking > protein cargo receptor activities > P24 GPI-anchor protein cargo receptor complex (11):
CDE02G0463, CDE02G3185, CDE10G0234, CDE06G1135, CDE02G4273, CDE01G0443, CDE11G0715, CDE10G0604, CDE05G1819, CDE07G1858, CDE12G0321

Vesicle trafficking > ER export trafficking > protein cargo receptor activities > membrane protein cargo receptor (CNIH) (2):
- CDE04G2774
- CDE12G0013

Identifier: 22.1.2
Parent bin: Vesicle trafficking > ER export trafficking
Child terms with annotated genes: Vesicle trafficking > ER export trafficking > protein cargo receptor activities > P24 GPI-anchor protein cargo receptor complex (11); Vesicle trafficking > ER export trafficking > protein cargo receptor activities > membrane protein cargo receptor (CNIH) (2)
